Tetrahydrofolate interconversion in Candidatus Riesia pediculischaeffi

Class: One-carbon metabolism. Proteins placed by automatic annotation (unreviewed entries).

Member: glycine hydroxymethyltransferase (EC 2.1.2.1). Genes: glyA (AOQ87_01195, A0A1V0HLE0)
  (6R)-5,10-methylene-5,6,7,8-tetrahydrofolate + glycine + H2O = (6S)-5,6,7,8-tetrahydrofolate + L-serine [RHEA:15481]
Member: methylenetetrahydrofolate dehydrogenase (NADP(+)) (EC 1.5.1.5); methenyltetrahydrofolate cyclohydrolase (EC 3.5.4.9). Genes: folD (AOQ87_01325, A0A1V0HKF0)
  (6R)-5,10-methylene-5,6,7,8-tetrahydrofolate + NADP(+) = (6R)-5,10-methenyltetrahydrofolate + NADPH [RHEA:22812]
  (6R)-5,10-methenyltetrahydrofolate + H2O = (6R)-10-formyltetrahydrofolate + H(+) [RHEA:23700]
